# Protein modification > phosphorylation > CMGC protein kinase superfamily > CDK protein kinase families

Organism: Cenchrus purpureus
Source: MapMan bin assignment (PLAZA 5.0)

Protein modification > phosphorylation > CMGC protein kinase superfamily > CDK protein kinase families > protein kinase (CDKA) (5):
- GWHGAORA015068
- GWHGAORA015099
- GWHGAORA026013
- GWHGAORA054164
- GWHGAORA058107

Protein modification > phosphorylation > CMGC protein kinase superfamily > CDK protein kinase families > protein kinase (CDKB) (7):
GWHGAORA005651, GWHGAORA010783, GWHGAORA043087, GWHGAORA037163, GWHGAORA036919, GWHGAORA010755, GWHGAORA011969

Protein modification > phosphorylation > CMGC protein kinase superfamily > CDK protein kinase families > protein kinase (CDKC) (4):
GWHGAORA001952 GWHGAORA037804 GWHGAORA036580 GWHGAORA002844

Protein modification > phosphorylation > CMGC protein kinase superfamily > CDK protein kinase families > protein kinase (CDKD/CDK7) (2):
GWHGAORA002859, GWHGAORA037826

Protein modification > phosphorylation > CMGC protein kinase superfamily > CDK protein kinase families > protein kinase (CDKE/CDK8) (2):
- GWHGAORA028499
- GWHGAORA052643

Protein modification > phosphorylation > CMGC protein kinase superfamily > CDK protein kinase families > protein kinase (CDKF/CDK20) (3):
GWHGAORA022879 GWHGAORA061749 GWHGAORA022872

Protein modification > phosphorylation > CMGC protein kinase superfamily > CDK protein kinase families > protein kinase (CDKG) (7):
GWHGAORA035594, GWHGAORA035615, GWHGAORA022472, GWHGAORA024300, GWHGAORA059717, GWHGAORA013462, GWHGAORA065170

Protein modification > phosphorylation > CMGC protein kinase superfamily > CDK protein kinase families > protein kinase (CDK9) (25):
GWHGAORA005141, GWHGAORA032775, GWHGAORA049885, GWHGAORA034004, GWHGAORA014304, GWHGAORA011530, GWHGAORA027543, GWHGAORA055969, GWHGAORA013491, GWHGAORA049367, GWHGAORA057424, GWHGAORA035542, GWHGAORA046043, GWHGAORA059447, GWHGAORA042512, GWHGAORA006380, GWHGAORA034069, GWHGAORA024035, GWHGAORA049444, GWHGAORA006002, GWHGAORA039991, GWHGAORA042517, GWHGAORA029047, GWHGAORA043531, GWHGAORA040929

Identifier: 18.4.3.1
Parent bin: Protein modification > phosphorylation > CMGC protein kinase superfamily
Child terms with annotated genes: Protein modification > phosphorylation > CMGC protein kinase superfamily > CDK protein kinase families > protein kinase (CDKA) (5); Protein modification > phosphorylation > CMGC protein kinase superfamily > CDK protein kinase families > protein kinase (CDKB) (7); Protein modification > phosphorylation > CMGC protein kinase superfamily > CDK protein kinase families > protein kinase (CDKC) (4); Protein modification > phosphorylation > CMGC protein kinase superfamily > CDK protein kinase families > protein kinase (CDKD/CDK7) (2); Protein modification > phosphorylation > CMGC protein kinase superfamily > CDK protein kinase families > protein kinase (CDKE/CDK8) (2); Protein modification > phosphorylation > CMGC protein kinase superfamily > CDK protein kinase families > protein kinase (CDKF/CDK20) (3); Protein modification > phosphorylation > CMGC protein kinase superfamily > CDK protein kinase families > protein kinase (CDKG) (7); Protein modification > phosphorylation > CMGC protein kinase superfamily > CDK protein kinase families > protein kinase (CDK9) (25)
